# O-Antigen nucleotide sugar biosynthesis - Burkholderia dolosa
KEGG pathway bdl00541
Organism: Burkholderia dolosa (Prokaryotes > Bacteria > Betaproteobacteria > Burkholderia)
Derived from the reference map by orthology, which does not show that the pathway is active here.
Class: Metabolism > Glycan biosynthesis and metabolism

The O-antigen is a repetitive glycan polymer with a repeat unit of two to six sugar residues, and comprises the outermost and immunogenic domain of the lipopolysaccharide (map00540). Most of the sugar residues are derived from nucleotide sugars and the genes for their biosynthesis seem to be well conserved among Gram-negative bacterial species. They include UDP-sugars synthesized from Glc-1P via UDP-Glc or from GlcNAc-1P via UDP-GlcNAc, GDP-sugars synthesized from Fru-6P via GDP-Man, and dTDP-sugars and CDP-sugars synthesized from Glc-1P via dTDP-Glc and CDP-Glc, respectively. CMP-sugars are also synthesized from UDP-GlcNAc. The O-antigen nucleotide sugar biosynthesis genes often form gene clusters with glycosyltransferase genes and other processing genes such as for translocation and polymerization.

[ADP-LDmanHep biosynthesis, sedoheptulose-7P => ADP-LDmanHep (module M00064, complete in this genome)]
Step 1: Sedoheptulose 7-phosphate <=> D-glycero-beta-D-manno-Heptose 7-phosphate (R05645, EC 5.3.1.28). Catalysed by D-sedoheptulose 7-phosphate isomerase: AK34_2864.
Step 2: D-glycero-beta-D-manno-Heptose 7-phosphate => D-glycero-beta-D-manno-Heptose 1,7-bisphosphate. ATP + D-glycero-beta-D-manno-Heptose 7-phosphate <=> ADP + D-glycero-beta-D-manno-Heptose 1,7-bisphosphate (R05646, EC 2.7.1.167). Catalysed by D-glycero-beta-D-manno-heptose-7-phosphate kinase: rfaE1 (AK34_2123).
Step 3: D-glycero-beta-D-manno-Heptose 1,7-bisphosphate => D-glycero-beta-D-manno-Heptose 1-phosphate. D-glycero-beta-D-manno-Heptose 1,7-bisphosphate + H2O <=> D-glycero-beta-D-manno-Heptose 1-phosphate + Orthophosphate (R05647, EC 3.1.3.82). Catalysed by D-glycero-D-manno-heptose 1,7-bisphosphate phosphatase: AK34_386, AK34_5233.
Step 4: D-glycero-beta-D-manno-Heptose 1-phosphate => ADP-D-glycero-beta-D-manno-heptose. ATP + D-glycero-beta-D-manno-Heptose 1-phosphate <=> Diphosphate + ADP-D-glycero-beta-D-manno-heptose (R05644, EC 2.7.7.70). Catalysed by D-glycero-beta-D-manno-heptose 1-phosphate adenylyltransferase: rfaE2 (AK34_200).
Step 5: ADP-D-glycero-beta-D-manno-heptose <=> ADP-L-glycero-beta-D-manno-heptose (R05176, EC 5.1.3.20). Catalysed by ADP-L-glycero-D-manno-heptose 6-epimerase: rfaD (AK34_2122).

[CMP-KDO biosynthesis, ribulose-5P => CMP-KDO (module M00063, complete in this genome)]
Step 1: D-Ribulose 5-phosphate <=> D-Arabinose 5-phosphate. D-Arabinose 5-phosphate <=> D-Ribulose 5-phosphate (R01530, EC 5.3.1.13). Catalysed by arabinose-5-phosphate isomerase: AK34_318.
Step 2: D-Arabinose 5-phosphate => 3-Deoxy-D-manno-octulosonate 8-phosphate. 3-Deoxy-D-manno-octulosonate 8-phosphate + Orthophosphate <=> Phosphoenolpyruvate + D-Arabinose 5-phosphate + H2O (R03254, EC 2.5.1.55). Catalysed by 2-dehydro-3-deoxyphosphooctonate aldolase (KDO 8-P synthase): kdsA (AK34_999).
Step 3: 3-Deoxy-D-manno-octulosonate 8-phosphate => 3-Deoxy-D-manno-octulosonate. 3-Deoxy-D-manno-octulosonate 8-phosphate + H2O <=> 3-Deoxy-D-manno-octulosonate + Orthophosphate (R03350, EC 3.1.3.45). Catalysed by 3-deoxy-D-manno-octulosonate 8-phosphate phosphatase (KDO 8-P phosphatase): AK34_317.
Step 4: 3-Deoxy-D-manno-octulosonate => CMP-3-deoxy-D-manno-octulosonate. CTP + 3-Deoxy-D-manno-octulosonate <=> Diphosphate + CMP-3-deoxy-D-manno-octulosonate (R03351, EC 2.7.7.38). Catalysed by 3-deoxy-manno-octulosonate cytidylyltransferase (CMP-KDO synthetase): kdsB (AK34_536).

[dTDP-L-Rha biosynthesis, Glc-1P => dTDP-L-Rha (module M00793, complete in this genome)]
Step 1: D-Glucose 1-phosphate => dTDP-glucose. dTTP + D-Glucose 1-phosphate <=> Diphosphate + dTDP-glucose (R02328, EC 2.7.7.24). Catalysed by glucose-1-phosphate thymidylyltransferase: rfbA (AK34_2300).
Step 2: dTDP-glucose => dTDP-4-oxo-6-deoxy-D-glucose. dTDP-glucose <=> dTDP-4-oxo-6-deoxy-D-glucose + H2O (R06513, EC 4.2.1.46). Catalysed by dTDP-glucose 4,6-dehydratase: rfbB (AK34_2301).
Step 3: dTDP-4-oxo-6-deoxy-D-glucose <=> dTDP-4-dehydro-beta-L-rhamnose (R06514, EC 5.1.3.13). Catalysed by dTDP-4-dehydrorhamnose 3,5-epimerase: rfbC (AK34_2299).
Step 4: dTDP-4-dehydro-beta-L-rhamnose => dTDP-L-rhamnose. dTDP-L-rhamnose + NADP+ <=> dTDP-4-dehydro-beta-L-rhamnose + NADPH + H+ (R02777, EC 1.1.1.133). Catalysed by dTDP-4-dehydrorhamnose reductase: rfbD (AK34_2298), AK34_5392.

[GDP-6-deoxy-Tal biosynthesis, GDP-Man => GDP-6-deoxy-Tal (module M01019, complete in this genome)]
Step 1: GDP-mannose => GDP-4-dehydro-6-deoxy-D-mannose. GDP-mannose <=> GDP-4-dehydro-6-deoxy-D-mannose + H2O (R00888, EC 4.2.1.47). Catalysed by GDPmannose 4,6-dehydratase: gmd (AK34_2294), gmd (AK34_4460).
Step 2: GDP-4-dehydro-6-deoxy-D-mannose => GDP-6-deoxy-D-talose. GDP-6-deoxy-D-talose + NAD+ <=> GDP-4-dehydro-6-deoxy-D-mannose + NADH + H+ (R03396, EC 1.1.1.135). Catalysed by GDP-6-deoxy-D-talose 4-dehydrogenase: AK34_2293, AK34_4461. Alternatively: GDP-6-deoxy-D-talose + NADP+ <=> GDP-4-dehydro-6-deoxy-D-mannose + NADPH + H+ (R03398, EC 1.1.1.135). Catalysed by GDP-6-deoxy-D-talose 4-dehydrogenase: AK34_2293, AK34_4461.

[Und-P-alpha-L-Ara4N biosynthesis, UDP-Glc => UDP-L-Ara4FN => Und-P-alpha-L-Ara4N (module M00761, partly present)]
Step 1: UDP-glucose => UDP-glucuronate. UDP-glucose + H2O + 2 NAD+ <=> UDP-glucuronate + 2 NADH + 2 H+ (R00286, EC 1.1.1.22). Catalysed by UDPglucose 6-dehydrogenase: AK34_2124, AK34_4590.
Step 2: UDP-glucuronate => UDP-L-Ara4O. Reaction R07658. No gene is listed for this step.
Step 3: UDP-L-Ara4O => UDP-L-Ara4N. Reaction R07659. No gene is listed for this step.
Step 4: UDP-L-Ara4N => UDP-L-Ara4FN. Reaction R07660. No gene is listed for this step.
Step 5: UDP-L-Ara4FN => Undecaprenyl phosphate alpha-L-Ara4FN. UDP-L-Ara4FN + di-trans,poly-cis-Undecaprenyl phosphate <=> Undecaprenyl phosphate alpha-L-Ara4FN + UDP (R07661, EC 2.4.2.53). Catalysed by undecaprenyl-phosphate 4-deoxy-4-formamido-L-arabinose transferase: AK34_1264.
Step 6: Undecaprenyl phosphate alpha-L-Ara4FN => Undecaprenyl phosphate alpha-L-Ara4N. Undecaprenyl phosphate alpha-L-Ara4FN + H2O <=> Undecaprenyl phosphate alpha-L-Ara4N + Formate (R07662, EC 3.5.1.-). Catalysed by undecaprenyl phosphate-alpha-L-ara4FN deformylase: AK34_1261.

[GDP-DDmanHep biosynthesis, sedoheptulose-7P => GDP-DDmanHep (module M01028, partly present)]
Step 1: Sedoheptulose 7-phosphate <=> D-glycero-alpha-D-manno-Heptose 7-phosphate (R09769, EC 5.3.1.28). Catalysed by D-sedoheptulose 7-phosphate isomerase: AK34_2864.
Step 2: D-glycero-alpha-D-manno-Heptose 7-phosphate => D-glycero-alpha-D-manno-Heptose 1,7-bisphosphate. Reaction R09770. No gene is listed for this step.
Step 3: D-glycero-alpha-D-manno-Heptose 1,7-bisphosphate => D-glycero-alpha-D-manno-Heptose 1-phosphate. D-glycero-alpha-D-manno-Heptose 1,7-bisphosphate + H2O <=> D-glycero-alpha-D-manno-Heptose 1-phosphate + Orthophosphate (R09771, EC 3.1.3.83). Catalysed by D-glycero-D-manno-heptose 1,7-bisphosphate phosphatase: AK34_386, AK34_5233.
Step 4: D-glycero-alpha-D-manno-Heptose 1-phosphate => GDP-D-glycero-alpha-D-manno-heptose. Reaction R09772. No gene is listed for this step.

[Further reactions]
  CDP-4-dehydro-6-deoxy-D-glucose => CDP-4-dehydro-3,6-dideoxy-D-glucose. CDP-4-dehydro-3,6-dideoxy-D-glucose + NAD+ + H2O <=> CDP-4-dehydro-6-deoxy-D-glucose + NADH + H+ (R03391, EC 1.17.1.1). Catalysed by CDP-4-dehydro-6-deoxyglucose reductase, E3: AK34_589.
  CDP-4-dehydro-6-deoxy-D-glucose => CDP-4-dehydro-3,6-dideoxy-D-glucose. CDP-4-dehydro-3,6-dideoxy-D-glucose + NADP+ + H2O <=> CDP-4-dehydro-6-deoxy-D-glucose + NADPH + H+ (R03392, EC 1.17.1.1). Catalysed by CDP-4-dehydro-6-deoxyglucose reductase, E3: AK34_589.
  dTDP-4-oxo-6-deoxy-D-glucose => dTDP-4-amino-4,6-dideoxy-D-galactose. dTDP-4-amino-4,6-dideoxy-D-galactose + 2-Oxoglutarate <=> dTDP-4-oxo-6-deoxy-D-glucose + L-Glutamate (R04438, EC 2.6.1.59). Catalysed by dTDP-4-amino-4,6-dideoxygalactose transaminase: wecE (AK34_2927).
  UDP-N-acetyl-alpha-D-glucosamine <=> UDP-N-acetyl-D-mannosamine (R00420, EC 5.1.3.14). Catalysed by UDP-N-acetylglucosamine 2-epimerase (non-hydrolysing): AK34_5464.
  D-Mannose 1-phosphate <=> GDP-mannose. GTP + D-Mannose 1-phosphate <=> Diphosphate + GDP-mannose (R00885, EC 2.7.7.13). Catalysed by mannose-1-phosphate guanylyltransferase / mannose-6-phosphate isomerase: AK34_2297, AK34_4167, AK34_4592.
  D-Glucose 1-phosphate <=> UDP-glucose. UTP + D-Glucose 1-phosphate <=> Diphosphate + UDP-glucose (R00289, EC 2.7.7.9). Catalysed by UTP--glucose-1-phosphate uridylyltransferase: galU (AK34_1732), galU (AK34_4453).
  N-Acetyl-alpha-D-glucosamine 1-phosphate => UDP-N-acetyl-alpha-D-glucosamine. UTP + N-Acetyl-alpha-D-glucosamine 1-phosphate <=> Diphosphate + UDP-N-acetyl-alpha-D-glucosamine (R00416, EC 2.7.7.23). Catalysed by bifunctional UDP-N-acetylglucosamine pyrophosphorylase / glucosamine-1-phosphate N-acetyltransferase: glmU (AK34_126).

[Compounds on the reference map, across all species]
UDP-glucose; UDP-N-acetyl-alpha-D-glucosamine; UDP-alpha-D-galactose; D-Fructose 6-phosphate; GDP-mannose; D-Glucose 1-phosphate; CMP-N-acetylneuraminate; UDP-glucuronate; UDP-N-acetyl-D-galactosamine; N-Acetylneuraminate; D-Mannose 6-phosphate; GDP-L-fucose; CDP-glucose; UDP-D-galacturonate; D-Mannose 1-phosphate; N-Acetyl-D-mannosamine; dTDP-4-dehydro-beta-L-rhamnose; dTDP-glucose; UDP-N-acetyl-D-mannosamine; CDP-4-dehydro-6-deoxy-D-glucose; GDP-4-dehydro-6-deoxy-D-mannose; CDP-abequose; UDP-L-iduronate; GDP-6-deoxy-D-talose; GDP-6-deoxy-D-mannose; dTDP-6-deoxy-beta-L-talose; dTDP-L-rhamnose; CDP-3,6-dideoxy-D-glucose; CDP-3,6-dideoxy-D-mannose; UDP-alpha-D-galactofuranose; dTDP-4-amino-4,6-dideoxy-D-glucose; CDP-4-dehydro-3,6-dideoxy-D-glucose; dTDP-4-amino-4,6-dideoxy-D-galactose; N-Acetyl-alpha-D-glucosamine 1-phosphate; UDP-N-acetyl-2-amino-2-deoxy-D-glucuronate; UDP-2-acetamido-4-dehydro-2,6-dideoxyglucose; UDP-2-acetamido-4-amino-2,4,6-trideoxy-alpha-D-glucose; dTDP-4-acetamido-4,6-dideoxy-D-glucose; UDP-N-acetyl-D-mannosaminouronate; dTDP-D-fucose; dTDP-4-oxo-6-deoxy-D-glucose; dTDP-3-oxo-6-deoxy-D-glucose; dTDP-3-amino-3,6-dideoxy-D-glucose; UDP-N-acetyl-D-galactosaminuronic acid; CDP-4-dehydro-3,6-dideoxy-D-glucose epimer; CDP-ascarylose; UDP-2,3-diacetamido-2,3-dideoxy-alpha-D-glucuronate; UDP-2,3-diacetamido-2,3-dideoxy-alpha-D-mannuronate; UDP-2-acetamido-2,6-dideoxy-beta-L-arabino-hexos-4-ulose; dTDP-3-amino-3,6-dideoxy-alpha-D-galactopyranose; dTDP-3-dehydro-6-deoxy-alpha-D-galactopyranose; UDP-4-amino-4,6-dideoxy-N-acetyl-beta-L-altrosamine; UDP-2,4-bis(acetamido)-2,4,6-trideoxy-beta-L-altropyranose; 2,4-Bis(acetamido)-2,4,6-trideoxy-beta-L-altropyranose; Pseudaminic acid; CMP-pseudaminic acid; dTDP-3-acetamido-3,6-dideoxy-alpha-D-galactopyranose; UDP-2-acetamido-3-amino-2,3-dideoxy-alpha-D-glucuronate; UDP-2-acetamido-2-deoxy-alpha-D-ribo-hex-3-uluronate; dTDP-4-acetamido-4,6-dideoxy-alpha-D-galactose; GDP-4-dehydro-3,6-dideoxy-alpha-D-mannose; GDP-beta-L-colitose; GDP-4-amino-4,6-dideoxy-alpha-D-mannose; GDP-4-acetamido-4,6-dideoxy-alpha-D-mannose; dTDP-alpha-D-fucofuranose; UDP-2-acetamido-2,6-dideoxy-beta-L-talose; UDP-2-acetamido-2,6-dideoxy-beta-L-lyxo-4-hexulose; UDP-N-acetyl-beta-L-fucosamine; UDP-2-acetamido-2-deoxy-alpha-D-galacturonamide; UDP-2,3-dideoxy-2-acetamido-3-acetamidino-alpha-D-mannuronic acid; UDP-2-acetamido-4-(D-alanylamino)-2,4,6-trideoxy-alpha-D-glucopyranose; UDP-2-acetamido-4-(D-alanylamino)-2,4,6-trideoxy-alpha-D-mannopyranose; 2-Acetamido-4-(D-alanylamino)-2,4,6-trideoxy-D-mannopyranose; 5-N-Acetyl-7-N-(D-alanyl)-legionaminic acid; CMP-5-N-acetyl-7-N-(D-alanyl)-legionaminic acid; UDP-2,4-diacetamido-2,4,6-trideoxy-beta-L-idose; UDP-2,4-diacetamido-2,4,6-trideoxy-beta-L-gulose; 2,4-Diacetamido-2,4,6-trideoxy-beta-L-gulose; 5,7-Diacetamido-3,5,7,9-tetradeoxy-L-glycero-D-galacto-non-2-ulosonic acid; CMP-5,7-diacetamido-3,5,7,9-tetradeoxy-L-glycero-D-galacto-non-2-ulosonic acid; dTDP-3-acetamido-3,6-dideoxy-alpha-D-glucose; UDP-2-acetamido-2,6-dideoxy-beta-L-mannose; UDP-2-acetamido-2,6-dideoxy-beta-L-glucose; UDP-2-acetamido-2,6-dideoxy-alpha-D-galactose; UDP-2-acetamido-2,6-dideoxy-alpha-D-glucose; UDP-2,6-dideoxy-2-acetamidino-beta-L-galactose; UDP-4-amino-4,6-dideoxy-N-acetyl-beta-L-idosamine; GDP-N-formyl-alpha-D-perosamine; UDP-2-acetamido-4-amino-2,4,6-trideoxy-D-galactose; UDP-2-acetamido-2-deoxy-L-altruronic acid

[Modules complete in this genome]
  CMP-KDO biosynthesis, ribulose-5P => CMP-KDO (M00063)
  ADP-LDmanHep biosynthesis, sedoheptulose-7P => ADP-LDmanHep (M00064)
  dTDP-L-Rha biosynthesis, Glc-1P => dTDP-L-Rha (M00793)
  GDP-6-deoxy-Tal biosynthesis, GDP-Man => GDP-6-deoxy-Tal (M01019)

[Related pathways]
  Amino sugar and nucleotide sugar metabolism
